Glyoxylate cycle in Rubellimicrobium thermophilum DSM 16684

Class: Carbohydrate metabolism. Proteins placed by automatic annotation (unreviewed entries).

Sub-pathway: (S)-malate from isocitrate
Step 2 of 2: malate synthase (EC 2.3.3.9). Genes: glcB (ruthe_00854, S9R5D6)
  glyoxylate + acetyl-CoA + H2O = (S)-malate + CoA + H(+) [RHEA:18181]
